A KEGG organism pathway
Organism: Caulobacter sp. K31 (Prokaryotes > Bacteria > Alphaproteobacteria > Caulobacter)
Projected from a reference pathway through KEGG orthologs, so not all of it need apply to this organism.

## Reactions
  3-Oxo-OPC8-CoA => OPC6-CoA. OPC6-CoA + Acetyl-CoA <=> CoA + 3-Oxo-OPC8-CoA (R07891, EC 2.3.1.16). Catalysed by acetyl-CoA acyltransferase: Caul_5088, Caul_1897.
  3-Oxo-OPC6-CoA => OPC4-CoA. OPC4-CoA + Acetyl-CoA <=> CoA + 3-Oxo-OPC6-CoA (R07895, EC 2.3.1.16). Catalysed by acetyl-CoA acyltransferase: Caul_5088, Caul_1897.
  3-Oxo-OPC4-CoA => (+)-7-Isojasmonic acid CoA. (+)-7-Isojasmonic acid CoA + Acetyl-CoA <=> CoA + 3-Oxo-OPC4-CoA (R07899, EC 2.3.1.16). Catalysed by acetyl-CoA acyltransferase: Caul_5088, Caul_1897.

The pathway described above: alpha-Linolenic acid metabolism - Caulobacter sp. K31
KEGG pathway cak00592
Class: Metabolism > Lipid metabolism
